EMBL GEMs Luteibacter rhizovicinus DSM 16549: Carbohydrates and related molecules
Organism: Luteibacter rhizovicinus DSM 16549
6 reactions and 5 genes.
The model file names no subsystems; reactions are grouped by the subsystem or pathway that their identifiers have in BiGG, VMH, KEGG or MetaCyc, so a group may be only a fragment of its pathway.

1. Arabinose reductase, EC 1.1.1.2, 1.1.1.21
   L-Arabinose + H+ + NADPH <=> NADP+ + L Arabinitol  (cytosol)
   Genes: WP_046966658.1

2. FORAMD, EC 3.5.1.49
   H2O + Formamide => Formate + Ammonium  (cytosol)
   Genes: WP_046968515.1

3. Glyoxalate carboligase, EC 4.1.1.47
   2 Glyoxylate + H+ => CO2 + 2 Hydroxy 3 oxopropanoate  (cytosol)

4. 2 hydroxy 3 oxopropionate reductase  NAD, EC 1.1.1, 1.1.1.60
   (R)-Glycerate + NAD+ <=> H+ + NADH + 2 Hydroxy 3 oxopropanoate  (cytosol)
   Genes: WP_078023106.1

5. Methyl cis aconitase
   2-Methylcitrate <=> Methylisocitrate  (cytosol)
   Genes: WP_046966227.1

6. Salicin 6 phosphate glucohydrolase, EC 3.2.1.86
   H2O + Salicin 6-phosphate => D-Glucose 6-phosphate + 2 Hydroxymethyl phenol  (cytosol)
   Genes: WP_046967504.1